Organism: Alysiella filiformis DSM 16848. Proteins placed by automatic annotation (unreviewed entries).

Member: tRNA (guanine(46)-N(7))-methyltransferase (EC 2.1.1.33). Genes: trmB (SAMN02746062_01085, A0A286EAQ7)
  guanosine(46) in tRNA + S-adenosyl-L-methionine = N(7)-methylguanosine(46) in tRNA + S-adenosyl-L-homocysteine [RHEA:42708]

Pathway: N(7)-methylguanine-tRNA biosynthesis (trna modification) in Alysiella filiformis DSM 16848.
